Organism: Haemonchus placei. Proteins placed by automatic annotation (unreviewed entries).

Member: UDP-glucose--hexose-1-phosphate uridylyltransferase (EC 2.7.7.12). Genes: HPLM_LOCUS19684 (A0A0N4X5Q1)
  alpha-D-galactose 1-phosphate + UDP-alpha-D-glucose = alpha-D-glucose 1-phosphate + UDP-alpha-D-galactose [RHEA:13989]
Member: UDP-glucose 4-epimerase (EC 5.1.3.2); UDP-N-acetylglucosamine 4-epimerase (EC 5.1.3.7). Genes: HPLM_LOCUS11987 (A0A0N4WLH4)
  UDP-alpha-D-glucose = UDP-alpha-D-galactose [RHEA:22168]
  UDP-N-acetyl-alpha-D-glucosamine = UDP-N-acetyl-alpha-D-galactosamine [RHEA:20517]
Member: aldose 1-epimerase (EC 5.1.3.3). Genes: HPLM_LOCUS14923 (A0A0N4WTK9), HPLM_LOCUS9756 (A0A158QN49)
  alpha-D-galactose = beta-D-galactose [RHEA:28675]

Pathway: galactose metabolism (carbohydrate metabolism) in Haemonchus placei.
